AGORA2 Bradyrhizobium elkanii USDA 76: Transport, periplasmatic (part 1 of 2)
Organism: Bradyrhizobium elkanii USDA 76
307 reactions.

1. (S)-propane-1,2-diol diffusion extracellular to periplasm (12PPD_Stex)
   (S)-propane-1,2-diol [extracellular space] <-> (S)-propane-1,2-diol [periplasm]

2. S-Propane-1,2-diol facilitated transport, periplasmatic (12PPDtpp)
   (S)-propane-1,2-diol [periplasm] <-> (S)-propane-1,2-diol [cytosol]

3. meso-2,6-Diaminoheptanedioate diffusion extracellular to periplasm (26DAP_Mtex)
   meso-2,6-Diaminoheptanedioate [extracellular space] <-> meso-2,6-Diaminoheptanedioate [periplasm]

4. meso-2,6-Diaminoheptanedioate transport via proton symport, reversible, periplasmatic (26DAPt2rpp)
   meso-2,6-Diaminoheptanedioate [periplasm] + proton [periplasm] <-> meso-2,6-Diaminoheptanedioate [cytosol] + proton [cytosol]

5. 2-Hydroxyphenylacetate diffusion extracellular to periplasm (2HYOXPLACtex)
   2-Hydroxyphenylacetate [extracellular space] <-> 2-Hydroxyphenylacetate [periplasm]

6. 2-Hydroxyphenylacetate transport in via proton symport reversible, periplasmatic (2HYOXPLACt2rpp)
   2-Hydroxyphenylacetate [periplasm] + proton [periplasm] <-> 2-Hydroxyphenylacetate [cytosol] + proton [cytosol]

7. (3,4-dihydroxyphenyl)acetate diffusion extracellular to periplasm (34DHPHAtex)
   (3,4-dihydroxyphenyl)acetate [extracellular space] <-> (3,4-dihydroxyphenyl)acetate [periplasm]

8. (3,4-dihydroxyphenyl)acetate transport in via proton symport reversible, periplasmatic (34DHPHAt2rpp)
   (3,4-dihydroxyphenyl)acetate [periplasm] + proton [periplasm] <-> (3,4-dihydroxyphenyl)acetate [cytosol] + proton [cytosol]

9. L-dopa diffusion extracellular to periplasm (34DHPHEtex)
   L-dopa [extracellular space] <-> L-dopa [periplasm]

10. L-Dopa transport in via proton symport, periplasmatic (34DHPHEt2pp)
   L-dopa [periplasm] + proton [periplasm] -> L-dopa [cytosol] + proton [cytosol]

11. 3-Hydroxyphenylacetate diffusion extracellular to periplasm (3HPHACtex)
   3-Hydroxyphenylacetate [extracellular space] <-> 3-Hydroxyphenylacetate [periplasm]

12. 3-Hydroxyphenylacetate transport in via proton symport reversible, periplasmatic (33HPHACt2rpp)
   3-Hydroxyphenylacetate [periplasm] + proton [periplasm] <-> 3-Hydroxyphenylacetate [cytosol] + proton [cytosol]

13. 3-methyl-2-oxopentanoate diffusion extracellular to periplasm (3MOPtex)
   3-methyl-2-oxopentanoate [extracellular space] <-> 3-methyl-2-oxopentanoate [periplasm]

14. 3-Methyl-2-oxopentanoate transport via proton symport reversible, periplasmatic (3MOPt2rpp)
   3-methyl-2-oxopentanoate [periplasm] + proton [periplasm] <-> 3-methyl-2-oxopentanoate [cytosol] + proton [cytosol]

15. 4-Aminobenzoate diffusion extracellular to periplasm (4ABZtex)
   4-Aminobenzoate [extracellular space] <-> 4-Aminobenzoate [periplasm]

16. 4-aminobenzoic acid transport via proton symport, periplasmatic (4ABZt2pp)
   4-Aminobenzoate [periplasm] + proton [periplasm] -> 4-Aminobenzoate [cytosol] + proton [cytosol]

17. (4-hydroxyphenyl)acetaldehyde diffusion extracellular to periplasm (4HOXPACDtex)
   (4-hydroxyphenyl)acetaldehyde [extracellular space] <-> (4-hydroxyphenyl)acetaldehyde [periplasm]

18. (4-hydroxyphenyl)acetaldehyde transport in via proton symport reversible, periplasmatic (4HOXPACDt2rpp)
   (4-hydroxyphenyl)acetaldehyde [periplasm] + proton [periplasm] <-> (4-hydroxyphenyl)acetaldehyde [cytosol] + proton [cytosol]

19. 5-Fluorouracil diffusion extracellular to periplasm (5FURAtex)
   5-Fluorouracil [extracellular space] <-> 5-Fluorouracil [periplasm]

20. 5-Fluorouracil transport via Faciliated Diffusion, periplasmatic (5FURAtpp)
   5-Fluorouracil [periplasm] <-> 5-Fluorouracil [cytosol]

21. 5-hydroxy-L-tryptophan diffusion extracellular to periplasm (5HTRPtex)
   5-hydroxy-L-tryptophan [extracellular space] <-> 5-hydroxy-L-tryptophan [periplasm]

22. L-Dopa transport in via proton symport, periplasmatic (5HTRPt2pp)
   5-hydroxy-L-tryptophan [periplasm] + proton [periplasm] -> 5-hydroxy-L-tryptophan [cytosol] + proton [cytosol]

23. 7-Aminoclonazepam diffusion extracellular to periplasm (7A_CZPtex)
   7-Aminoclonazepam [extracellular space] <-> 7-Aminoclonazepam [periplasm]

24. 7-Aminoclonazepam transport, reversible, hypothetical reaction, periplasmatic (t7ACZPpp)
   7-Aminoclonazepam [periplasm] <-> 7-Aminoclonazepam [cytosol]

25. acetoacetate diffusion extracellular to periplasm (ACACtex)
   Acetoacetate [extracellular space] <-> Acetoacetate [periplasm]

26. Acetoacetate Transport via Proton Symport, periplasmatic (ACACt2pp)
   Acetoacetate [periplasm] + proton [periplasm] <-> Acetoacetate [cytosol] + proton [cytosol]

27. N-acetyl-D-glucosamine diffusion extracellular to periplasm (ACGAMtex)
   N-acetyl-D-glucosamine [extracellular space] <-> N-acetyl-D-glucosamine [periplasm]

28. N-Acetyl-D-glucosamine transport via PEP:Pyr PTS, periplasmatic (ACGAptspp)
   N-acetyl-D-glucosamine [periplasm] + Phosphoenolpyruvate [cytosol] -> N-acetyl-D-glucosamine 6-phosphate(2-) [cytosol] + Pyruvate [cytosol]

29. Adenosylcobalamin diffusion extracellular to periplasm (ADOCBLtex)
   Adenosylcobalamin [extracellular space] <-> Adenosylcobalamin [periplasm]

30. Adenosylcobalamin transport via ABC system, periplasmatic (ADOCBLabcpp)
   Adenosylcobalamin [periplasm] + ATP [cytosol] + Water [cytosol] -> Adenosylcobalamin [cytosol] + ADP [cytosol] + proton [cytosol] + hydrogenphosphate [cytosol]

31. 2-Oxoglutarate diffusion extracellular to periplasm (AKGtex)
   2-Oxoglutarate [extracellular space] <-> 2-Oxoglutarate [periplasm]

32. 2-oxoglutarate reversible transport via symport, periplasmatic (AKGt2rpp)
   2-Oxoglutarate [periplasm] + proton [periplasm] <-> 2-Oxoglutarate [cytosol] + proton [cytosol]

33. L-alanyl-L-aspartate diffusion extracellular to periplasm (ALAASPtex)
   L-alanyl-L-aspartate [extracellular space] <-> L-alanyl-L-aspartate [periplasm]

34. L-alanyl-L-aspartate transport via ABC system, periplasmatic (ALAASPabcpp)
   L-alanyl-L-aspartate [periplasm] + ATP [cytosol] + Water [cytosol] -> ADP [cytosol] + L-alanyl-L-aspartate [cytosol] + proton [cytosol] + hydrogenphosphate [cytosol]

35. L-alanyl-L-glutamine diffusion extracellular to periplasm (ALAGLNtex)
   L-alanyl-L-glutamine [extracellular space] <-> L-alanyl-L-glutamine [periplasm]

36. L-alanyl-L-glutamine transport via ABC system, periplasmatic (ALAGLNabcpp)
   L-alanyl-L-glutamine [periplasm] + ATP [cytosol] + Water [cytosol] -> ADP [cytosol] + L-alanyl-L-glutamine [cytosol] + proton [cytosol] + hydrogenphosphate [cytosol]

37. L-alanyl-L-glutamate diffusion extracellular to periplasm (ALAGLUtex)
   L-alanyl-L-glutamate [extracellular space] <-> L-alanyl-L-glutamate [periplasm]

38. L-alanyl-L-glutamate transport via ABC system, periplasmatic (ALAGLUabcpp)
   L-alanyl-L-glutamate [periplasm] + ATP [cytosol] + Water [cytosol] -> ADP [cytosol] + L-alanyl-L-glutamate [cytosol] + proton [cytosol] + hydrogenphosphate [cytosol]

39. L-alanylglycine diffusion extracellular to periplasm (ALAGLYtex)
   L-alanylglycine [extracellular space] <-> L-alanylglycine [periplasm]

40. L-alanylglycine transport via ABC system, periplasmatic (ALAGLYabcpp)
   L-alanylglycine [periplasm] + ATP [cytosol] + Water [cytosol] -> ADP [cytosol] + L-alanylglycine [cytosol] + proton [cytosol] + hydrogenphosphate [cytosol]

41. L-alanyl-L-histidine diffusion extracellular to periplasm (ALAHIStex)
   L-alanyl-L-histidine [extracellular space] <-> L-alanyl-L-histidine [periplasm]

42. L-alanyl-L-histidine transport via ABC system, periplasmatic (ALAHISabcpp)
   L-alanyl-L-histidine [periplasm] + ATP [cytosol] + Water [cytosol] -> ADP [cytosol] + L-alanyl-L-histidine [cytosol] + proton [cytosol] + hydrogenphosphate [cytosol]

43. L-alanyl-L-leucine diffusion extracellular to periplasm (ALALEUtex)
   L-alanyl-L-leucine [extracellular space] <-> L-alanyl-L-leucine [periplasm]

44. L-alanyl-L-leucine transport via ABC system, periplasmatic (ALALEUabcpp)
   L-alanyl-L-leucine [periplasm] + ATP [cytosol] + Water [cytosol] -> ADP [cytosol] + L-alanyl-L-leucine [cytosol] + proton [cytosol] + hydrogenphosphate [cytosol]

45. L-alanyl-L-threonine diffusion extracellular to periplasm (ALATHRtex)
   L-alanyl-L-threonine [extracellular space] <-> L-alanyl-L-threonine [periplasm]

46. L-alanyl-L-threonine transport via ABC system, periplasmatic (ALATHRabcpp)
   L-alanyl-L-threonine [periplasm] + ATP [cytosol] + Water [cytosol] -> ADP [cytosol] + L-alanyl-L-threonine [cytosol] + proton [cytosol] + hydrogenphosphate [cytosol]

47. L-alanine diffusion extracellular to periplasm (ALA_Ltex)
   L-alanine [extracellular space] <-> L-alanine [periplasm]

48. L-Alanine Reversible Transport via Proton Symport, periplasmatic (ALAt2rpp)
   L-alanine [periplasm] + proton [periplasm] <-> L-alanine [cytosol] + proton [cytosol]

49. Allantoin diffusion extracellular to periplasm (ALLTNtex)
   Allantoin [extracellular space] <-> Allantoin [periplasm]

50. Allatoin transport in via proton symport, periplasmatic (ALLTNt2rpp)
   Allantoin [periplasm] + proton [periplasm] <-> Allantoin [cytosol] + proton [cytosol]

51. 7-Amino Nitrozepam diffusion extracellular to periplasm (ANZPtex)
   7-Amino Nitrozepam [extracellular space] <-> 7-Amino Nitrozepam [periplasm]

52. 7-Amino Nitrozepam transport, reversible, hypothetical reaction, periplasmatic (tANZPpp)
   7-Amino Nitrozepam [periplasm] <-> 7-Amino Nitrozepam [cytosol]

53. D-Arabinose diffusion extracellular to periplasm (ARAB_Dtex)
   D-Arabinose [extracellular space] <-> D-Arabinose [periplasm]

54. D-Arabinose transport via proton symport, periplasmatic (ARABDt2pp)
   D-Arabinose [periplasm] + proton [periplasm] <-> D-Arabinose [cytosol] + proton [cytosol]

55. L-arabinose diffusion extracellular to periplasm (ARAB_Ltex)
   L-arabinose [extracellular space] <-> L-arabinose [periplasm]

56. L-arabinose transport via ABC system, periplasmatic (ARBabcpp), EC 3.6.3.17
   L-arabinose [periplasm] + ATP [cytosol] + Water [cytosol] -> ADP [cytosol] + L-arabinose [cytosol] + proton [cytosol] + hydrogenphosphate [cytosol]

57. Arbutin diffusion extracellular to periplasm (ARBTtex)
   Arbutin [extracellular space] <-> Arbutin [periplasm]

58. arbutin transport via PEP:Pyr PTS, periplasmatic (ARBTptspp)
   Arbutin [periplasm] + Phosphoenolpyruvate [cytosol] -> Arbutin 6-phosphate [cytosol] + Pyruvate [cytosol]

59. L-aspartate diffusion extracellular to periplasm (ASP_Ltex)
   L-aspartate [extracellular space] <-> L-aspartate [periplasm]

60. L-aspartate transport via ABC system, periplasmatic (ASPabcpp), EC 3.6.3.21
   L-aspartate [periplasm] + ATP [cytosol] + Water [cytosol] -> ADP [cytosol] + L-aspartate [cytosol] + proton [cytosol] + hydrogenphosphate [cytosol]

61. (R)-3-hydroxybutyrate diffusion extracellular to periplasm (BHBtex)
   (R)-3-hydroxybutyrate [extracellular space] <-> (R)-3-hydroxybutyrate [periplasm]

62. Transport of (R)-3-hydroxybutanoate [extraorganism-cytosol](passive), periplasmatic (BHBtppp)
   (R)-3-hydroxybutyrate [periplasm] <-> (R)-3-hydroxybutyrate [cytosol]

63. butanesulfonate diffusion extracellular to periplasm (BUTSO3tex)
   butanesulfonate [extracellular space] <-> butanesulfonate [periplasm]

64. butanesulfonate transport via ABC system, periplasmatic (BUTSO3abcpp)
   ATP [cytosol] + butanesulfonate [periplasm] + Water [cytosol] -> ADP [cytosol] + butanesulfonate [cytosol] + proton [cytosol] + hydrogenphosphate [cytosol]

65. butyrate diffusion extracellular to periplasm (BUTtex)
   Butyrate [extracellular space] <-> Butyrate [periplasm]

66. Butyrate transport via proton symport, periplasmatic (BUTt2pp)
   Butyrate [periplasm] + proton [periplasm] -> Butyrate [cytosol] + proton [cytosol]

67. Benzamide transport via proton symport, periplasm (BZAMt2rpp)
   Benzamide [periplasm] + proton [periplasm] <-> Benzamide [cytosol] + proton [cytosol]

68. beta-glucuronidase reaction product export Benzoate, periplasmatic (BZtepp)
   benzoate [cytosol] -> benzoate [periplasm]

69. benzoate diffusion extracellular to periplasm (BZtex)
   benzoate [extracellular space] <-> benzoate [periplasm]

70. calcium(2+) diffusion extracellular to periplasm (CA2tex), EC 3.6.3.8
   calcium(2+) [extracellular space] <-> calcium(2+) [periplasm]

71. Calcium transport via proton antiport, irreversible, periplasmatic (CAt4ipp)
   calcium(2+) [periplasm] + proton [cytosol] -> calcium(2+) [cytosol] + proton [periplasm]

72. Cob(I)alamin diffusion extracellular to periplasm (CBL1tex)
   Cob(I)alamin [extracellular space] <-> Cob(I)alamin [periplasm]

73. Cob(1)alamin transport via ABC system, periplasmatic (CBL1abcpp), EC 3.6.3.33
   ATP [cytosol] + Cob(I)alamin [periplasm] + Water [cytosol] -> ADP [cytosol] + Cob(I)alamin [cytosol] + proton [cytosol] + hydrogenphosphate [cytosol]

74. Cob(II)alamin diffusion extracellular to periplasm (CBL2tex)
   Cob(II)alamin [extracellular space] <-> Cob(II)alamin [periplasm]

75. Cob(II)alamin transport via ABC system, periplasmatic (CBL2abcpp)
   ATP [cytosol] + Cob(II)alamin [periplasm] + Water [cytosol] -> ADP [cytosol] + Cob(II)alamin [cytosol] + proton [cytosol] + hydrogenphosphate [cytosol]

76. cadmium transport out via ABC system, periplasmatic (CD2abc1pp)
   ATP [cytosol] + Cadmium [cytosol] + Water [cytosol] -> ADP [cytosol] + Cadmium [periplasm] + proton [cytosol] + hydrogenphosphate [cytosol]

77. cadmium transport out via antiport, reversible, periplasmatic (CD2t6rpp)
   Cadmium [cytosol] + proton [periplasm] + potassium [periplasm] <-> Cadmium [periplasm] + proton [cytosol] + potassium [cytosol]

78. Cadmium diffusion extracellular to periplasm (CD2tex)
   Cadmium [extracellular space] <-> Cadmium [periplasm]

79. potassium transport via uniport reversible (facilitated diffusion), periplasmatic (Kt1rpp)
   potassium [periplasm] <-> potassium [cytosol]

80. ZN2t4, periplasmatic (ZN2t4pp)
   proton [periplasm] + potassium [periplasm] + Zinc [cytosol] <-> proton [cytosol] + potassium [cytosol] + Zinc [periplasm]

81. Zinc diffusion extracellular to periplasm (ZN2tex)
   Zinc [extracellular space] <-> Zinc [periplasm]

82. zinc transport via ABC system, periplasmatic (ZNabcpp), EC 3.6.3.5
   ATP [cytosol] + Water [cytosol] + Zinc [periplasm] -> ADP [cytosol] + proton [cytosol] + hydrogenphosphate [cytosol] + Zinc [cytosol]

83. L-cysteinylglycine diffusion extracellular to periplasm (CGLYtex)
   L-cysteinylglycine [extracellular space] <-> L-cysteinylglycine [periplasm]

84. L-cysteinylglycine transport via ABC system, periplasmatic (CGLYabcpp)
   ATP [cytosol] + L-cysteinylglycine [periplasm] + Water [cytosol] -> ADP [cytosol] + L-cysteinylglycine [cytosol] + proton [cytosol] + hydrogenphosphate [cytosol]

85. Chloramphenicol diffusion extracellular to periplasm (CHLPHNCLtex)
   Chloramphenicol [extracellular space] <-> Chloramphenicol [periplasm]

86. Chloramphenicol transport, reversible, hypothetical reaction, periplasmatic (tCAPpp)
   Chloramphenicol [periplasm] <-> Chloramphenicol [cytosol]

87. Citrate diffusion extracellular to periplasm (CITtex)
   Citrate [extracellular space] <-> Citrate [periplasm]

88. Citrate transport via succinate antiport, periplasmatic (CITt7pp)
   Citrate [periplasm] + Succinate [cytosol] <-> Citrate [cytosol] + Succinate [periplasm]

89. succinate transport via proton symport, periplasmatic (SUCCt2rpp)
   proton [periplasm] + Succinate [periplasm] <-> proton [cytosol] + Succinate [cytosol]

90. Succinate diffusion extracellular to periplasm (SUCCtex)
   Succinate [extracellular space] <-> Succinate [periplasm]

91. Chloride diffusion extracellular to periplasm (CLtex)
   Chloride [extracellular space] <-> Chloride [periplasm]

92. Major Facilitator(MFS) TCDB:2.A.1.14.6, periplasmatic (r2137pp)
   Chloride [periplasm] <-> Chloride [cytosol]

93. carbon dioxide diffusion extracellular to periplasm (CO2tex)
   Carbon dioxide [extracellular space] <-> Carbon dioxide [periplasm]

94. CO2 Transporter via Diffusion, periplasmatic (CO2tpp)
   Carbon dioxide [periplasm] <-> Carbon dioxide [cytosol]

95. Co2+ diffusion extracellular to periplasm (COBALT2tex)
   Co2+ [extracellular space] <-> Co2+ [periplasm]

96. cobalt transport in/out via permease (no H+), periplasmatic (COBALTt5pp)
   Co2+ [cytosol] <-> Co2+ [periplasm]

97. cytosine diffusion extracellular to periplasm (CSNtex)
   cytosine [extracellular space] <-> cytosine [periplasm]

98. cytosine transport inout via proton symporter, periplasmatic (CSNt6pp)
   cytosine [periplasm] + proton [periplasm] <-> cytosine [cytosol] + proton [cytosol]

99. Cu2+ diffusion extracellular to periplasm (CU2tex)
   Cu2+ [extracellular space] <-> Cu2+ [periplasm]

100. Copper transport via ABC system, periplasmatic (Cuabcpp)
   ATP [cytosol] + Cu2+ [periplasm] + Water [cytosol] -> ADP [cytosol] + Cu2+ [cytosol] + proton [cytosol] + hydrogenphosphate [cytosol]

101. Copper export via ATPase, periplasmatic (Cut1pp)
   ATP [cytosol] + Cu2+ [cytosol] + Water [cytosol] -> ADP [cytosol] + Cu2+ [periplasm] + proton [cytosol] + hydrogenphosphate [cytosol]

102. Clonazepam diffusion extracellular to periplasm (CZPtex)
   Clonazepam [extracellular space] <-> Clonazepam [periplasm]

103. Clonazepam transport, reversible, hypothetical reaction, periplasmatic (tCZPpp)
   Clonazepam [periplasm] <-> Clonazepam [cytosol]

104. diacetyl transport out via proton antiport, periplasmatic (DACTt3pp)
   Diacetyl [cytosol] + proton [periplasm] -> Diacetyl [periplasm] + proton [cytosol]

105. Diacetyl diffusion extracellular to periplasm (DIACTtex)
   Diacetyl [extracellular space] <-> Diacetyl [periplasm]

106. Dopamine transport out via proton symport, periplasmatic (DOPAt2pp)
   Dopamine [cytosol] + proton [cytosol] -> Dopamine [periplasm] + proton [periplasm]

107. Dopamine diffusion extracellular to periplasm (DOPAtex)
   Dopamine [extracellular space] <-> Dopamine [periplasm]

108. 2-deoxy-D-ribose diffusion extracellular to periplasm (DRIBtex)
   2-deoxy-D-ribose [extracellular space] <-> 2-deoxy-D-ribose [periplasm]

109. Deoxyribose transport via ABC system, periplasmatic (DRIBabcpp)
   ATP [cytosol] + 2-deoxy-D-ribose [periplasm] + Water [cytosol] -> ADP [cytosol] + 2-deoxy-D-ribose [cytosol] + proton [cytosol] + hydrogenphosphate [cytosol]

110. ethanesulfonate diffusion extracellular to periplasm (ETHSO3tex)
   ethanesulfonate [extracellular space] <-> ethanesulfonate [periplasm]

111. ethanesulfonate transport via ABC system, periplasmatic (ETHSO3abcpp)
   ATP [cytosol] + ethanesulfonate [periplasm] + Water [cytosol] -> ADP [cytosol] + ethanesulfonate [cytosol] + proton [cytosol] + hydrogenphosphate [cytosol]

112. 5-Fluorocytosine diffusion extracellular to periplasm (FCSNtex)
   5-Fluorocytosine [extracellular space] <-> 5-Fluorocytosine [periplasm]

113. 5-fluorocytosine transport via Faciliated Diffusion, periplasmatic (FCSNtpp)
   5-Fluorocytosine [periplasm] <-> 5-Fluorocytosine [cytosol]

114. Fe2+ diffusion extracellular to periplasm (FE2tex)
   Fe2+ [extracellular space] <-> Fe2+ [periplasm]

115. iron (II) transport via ABC system, periplasmatic (FE2abcpp)
   ATP [cytosol] + Fe2+ [periplasm] + Water [cytosol] -> ADP [cytosol] + Fe2+ [cytosol] + proton [cytosol] + hydrogenphosphate [cytosol]

116. Fe3+ diffusion extracellular to periplasm (FE3tex)
   Fe3+ [extracellular space] <-> Fe3+ [periplasm]

117. iron (III) transport via ABC system, periplasmatic (FE3abcpp), EC 3.6.3.30
   ATP [cytosol] + Fe3+ [periplasm] + Water [cytosol] -> ADP [cytosol] + Fe3+ [cytosol] + proton [cytosol] + hydrogenphosphate [cytosol]

118. iron III transport, periplasmatic (FE3t4pp)
   Fe3+ [periplasm] -> Fe3+ [cytosol]

119. D-Fructose diffusion extracellular to periplasm (FRUtex)
   D-Fructose [extracellular space] <-> D-Fructose [periplasm]

120. D-fructose transport via PEP:Pyr PTS, periplasmatic (FRUptspp)
   D-Fructose [periplasm] + Phosphoenolpyruvate [cytosol] -> D-Fructose 1-phosphate [cytosol] + Pyruvate [cytosol]

121. Fumarate diffusion extracellular to periplasm (FUMtex)
   Fumarate [extracellular space] <-> Fumarate [periplasm]

122. fumarate reversible transport via symport, periplasmatic (FUMt2rpp)
   Fumarate [periplasm] + proton [periplasm] <-> Fumarate [cytosol] + proton [cytosol]

123. D-Galactarate diffusion extracellular to periplasm (GALCT_Dtex)
   D-Galactarate [extracellular space] <-> D-Galactarate [periplasm]

124. galactarate transport in via proton symport, periplasmatic (GALACtpp)
   D-Galactarate [periplasm] + proton [periplasm] <-> D-Galactarate [cytosol] + proton [cytosol]

125. galactitol diffusion extracellular to periplasm (GALTtex)
   galactitol [extracellular space] <-> galactitol [periplasm]

126. Galactitol transport via PEP:Pyr PTS, periplasmatic (GALTptspp)
   galactitol [periplasm] + Phosphoenolpyruvate [cytosol] -> Galactitol 1-phosphate [cytosol] + Pyruvate [cytosol]

127. D-Galactose diffusion extracellular to periplasm (GALtex)
   D-Galactose [extracellular space] <-> D-Galactose [periplasm]

128. D-galactose transport via ABC system, periplasmatic (GALabcpp), EC 3.6.3.17
   ATP [cytosol] + D-Galactose [periplasm] + Water [cytosol] -> ADP [cytosol] + D-Galactose [cytosol] + proton [cytosol] + hydrogenphosphate [cytosol]

129. D-Glucosamine diffusion extracellular to periplasm (GAMtex)
   D-Glucosamine [extracellular space] <-> D-Glucosamine [periplasm]

130. D-glucosamine transport via PEP:Pyr PTS, periplasmatic (GAMptspp)
   D-Glucosamine [periplasm] + Phosphoenolpyruvate [cytosol] -> D-Glucosamine 6-phosphate [cytosol] + Pyruvate [cytosol]

131. glucosamine transport (proton symport), periplasmatic (GAMt2rpp)
   D-Glucosamine [periplasm] + proton [periplasm] <-> D-Glucosamine [cytosol] + proton [cytosol]

132. D-gluconate diffusion extracellular to periplasm (GLCNtex)
   D-gluconate [extracellular space] <-> D-gluconate [periplasm]

133. D-gluconate transport via proton symport, reversible, periplasmatic (GLCNt2rpp)
   D-gluconate [periplasm] + proton [periplasm] <-> D-gluconate [cytosol] + proton [cytosol]

134. D-glucarate(2-) diffusion extracellular to periplasm (GLCRtex)
   D-glucarate(2-) [extracellular space] <-> D-glucarate(2-) [periplasm]

135. glucarate transport in via proton symport, periplasmatic (GLCRt2pp)
   D-glucarate(2-) [periplasm] + proton [periplasm] <-> D-glucarate(2-) [cytosol] + proton [cytosol]

136. D-glucose diffusion extracellular to periplasm (GLC_Dtex)
   D-glucose [extracellular space] <-> D-glucose [periplasm]

137. D-glucose transport via ABC system, periplasmatic (GLCabcpp), EC 3.6.3.17
   ATP [cytosol] + D-glucose [periplasm] + Water [cytosol] -> ADP [cytosol] + D-glucose [cytosol] + proton [cytosol] + hydrogenphosphate [cytosol]

138. D-glucose transport via PEP:Pyr PTS, periplasmatic (GLCptspp)
   D-glucose [periplasm] + Phosphoenolpyruvate [cytosol] -> D-Glucose 6-phosphate [cytosol] + Pyruvate [cytosol]

139. L-glutamate diffusion extracellular to periplasm (GLU_Ltex)
   L-glutamate [extracellular space] <-> L-glutamate [periplasm]

140. L-glutamate transport via ABC system, periplasmatic (GLUabcpp), EC 3.6.3.21
   ATP [cytosol] + L-glutamate [periplasm] + Water [cytosol] -> ADP [cytosol] + L-glutamate [cytosol] + proton [cytosol] + hydrogenphosphate [cytosol]

141. Glycyl-L-asparagine diffusion extracellular to periplasm (GLYASNtex)
   Glycyl-L-asparagine [extracellular space] <-> Glycyl-L-asparagine [periplasm]

142. Glycyl-L-asparagine transport via ABC system, periplasmatic (GLYASNabcpp)
   ATP [cytosol] + Glycyl-L-asparagine [periplasm] + Water [cytosol] -> ADP [cytosol] + Glycyl-L-asparagine [cytosol] + proton [cytosol] + hydrogenphosphate [cytosol]

143. Glycyl-L-aspartate diffusion extracellular to periplasm (GLYASPtex)
   Glycyl-L-aspartate [extracellular space] <-> Glycyl-L-aspartate [periplasm]

144. Glycyl-L-aspartate transport via ABC system, periplasmatic (GLYASPabcpp)
   ATP [cytosol] + Glycyl-L-aspartate [periplasm] + Water [cytosol] -> ADP [cytosol] + Glycyl-L-aspartate [cytosol] + proton [cytosol] + hydrogenphosphate [cytosol]

145. glycine betaine diffusion extracellular to periplasm (GLYBtex)
   glycine betaine [extracellular space] <-> glycine betaine [periplasm]

146. Glycine betaine transport via ABC system, periplasmatic (GLYBabcpp)
   ATP [cytosol] + glycine betaine [periplasm] + Water [cytosol] -> ADP [cytosol] + glycine betaine [cytosol] + proton [cytosol] + hydrogenphosphate [cytosol]

147. Glycerol 3-phosphate diffusion extracellular to periplasm (GLYC3Ptex)
   Glycerol 3-phosphate [extracellular space] <-> Glycerol 3-phosphate [periplasm]

148. sn-Glycerol 3-phosphate transport via ABC system, periplasmatic (GLYC3Pabcpp), EC 3.6.3.20
   ATP [cytosol] + Glycerol 3-phosphate [periplasm] + Water [cytosol] -> ADP [cytosol] + Glycerol 3-phosphate [cytosol] + proton [cytosol] + hydrogenphosphate [cytosol]

149. glycerol-3-phosphate transport in via proton symport, periplasmatic (GLYC3Ptpp)
   Glycerol 3-phosphate [periplasm] + proton [periplasm] <-> Glycerol 3-phosphate [cytosol] + proton [cytosol]

150. Gly-Cys diffusion extracellular to periplasm (GLYCYStex)
   Gly-Cys [extracellular space] <-> Gly-Cys [periplasm]

151. Gly-Cys ABC transporter, periplasmatic (GLYCYSabcpp)
   ATP [cytosol] + Gly-Cys [periplasm] + Water [cytosol] -> ADP [cytosol] + Gly-Cys [cytosol] + proton [cytosol] + hydrogenphosphate [cytosol]

152. Glycerol diffusion extracellular to periplasm (GLYCtex)
   Glycerol [extracellular space] <-> Glycerol [periplasm]